# Coenzyme metabolism > iron-sulfur cluster assembly machinery > plastidial SUF system > assembly phase > SUF-BCD scaffold complex > component SUF-C

Organism: Cucumis sativus L.
Source: MapMan bin assignment (PLAZA 5.0)

Genes assigned to this bin (1):
- CsaV3_1G031660

Identifier: 7.11.1.1.1.2
Parent bin: Coenzyme metabolism > iron-sulfur cluster assembly machinery > plastidial SUF system > assembly phase > SUF-BCD scaffold complex
